Carbohydrate-active enzymes of one genome, by CAZy family (locus or protein name [GenBank protein]).
Glycoside Hydrolases (GH) in 303 proteins; GlycosylTransferases (GT) in 116 proteins; Polysaccharide Lyases (PL) in 25 proteins; Carbohydrate Esterases (CE) in 41 proteins; Auxiliary Activitys (AA) in 68 proteins; Carbohydrate-Binding Modules (CBM) in 68 proteins

GH1
  FFUJ_03187 [CCT66182.1]
  FFUJ_01901 [CCT61610.1]
  FFUJ_12099 [CCT76035.1]
  FFUJ_03724 [CCT65005.1]
GH2
  FFUJ_00422 [CCT62972.1]
  FFUJ_14419 [CCT66619.1]
  FFUJ_03676 [CCT66634.1]
  FFUJ_07764 [CCT68937.1]
  FFUJ_09158 [CCT70824.1]
  FFUJ_10234 [CCT74191.1]
  FFUJ_10765 [CCT74702.1]
  FFUJ_10887 [CCT74817.1]
  FFUJ_00085 [CCT63282.1]
GH3
  FFUJ_02025 [CCT61496.1]
  FFUJ_00469 [CCT62926.1]
  FFUJ_00226 [CCT63152.1]
  FFUJ_00166 [CCT63210.1]
  FFUJ_03618 [CCT66579.1]
  FFUJ_07959 [CCT69025.1]
  FFUJ_05366 [CCT69478.1]
  FFUJ_06106 [CCT70761.1]
  FFUJ_06120 [CCT70172.1]
  FFUJ_08900 [CCT71060.1]
  FFUJ_12674 [CCT72781.1]
  FFUJ_09224 [CCT73941.1]
  FFUJ_10518 [CCT75131.1]
  FFUJ_10785 [CCT75117.1]
  FFUJ_11101 [CCT75026.1]
  FFUJ_11227 [CCT75186.1]
  FFUJ_11272 [CCT75247.1]
  FFUJ_11626 [CCT75598.1]
  FFUJ_12047 [CCT75990.1]
  FFUJ_03399 [CCT66374.1]
  FFUJ_10572 [CCT74517.1]
  FFUJ_11863 [CCT75821.1]
  FFUJ_03922 [CCT64822.1]
  FFUJ_03852 [CCT64887.1]
GH5
  FFUJ_01844 [CCT61678.1]
  FFUJ_01044 [CCT62409.1]
  FFUJ_02196 [CCT65263.1]
  FFUJ_02332 [CCT65393.1]
  FFUJ_13562 [CCT67355.1]
  FFUJ_14767 [CCT67754.1]
  FFUJ_07722 [CCT68897.1]
  FFUJ_06131 [CCT70180.1]
  FFUJ_06400 [CCT70427.1]
  FFUJ_06648 [CCT70659.1]
  FFUJ_12776 [CCT72882.1]
  FFUJ_10992 [CCT74918.1]
  FFUJ_11407 [CCT75388.1]
  FFUJ_06597 [CCT70608.1]
  FFUJ_08723 [CCT71223.1]
  FFUJ_03742 [CCT64988.1]
  FFUJ_03705 [CCT65024.1]
GH7
  FFUJ_06426 [CCT70451.1]
  FFUJ_11746 [CCT75711.1]
GH7+CBM1
  FFUJ_01096 [CCT62360.1]
GH10
  FFUJ_12620 [CCT72728.1]
GH10+CBM1
  FFUJ_07040 [CCT68268.1]
GH11
  FFUJ_05472 [CCT69575.1]
  FFUJ_12311 [CCT72437.1]
  FFUJ_10590 [CCT74535.1]
GH12
  FFUJ_14533 [CCT67597.1]
  FFUJ_00072 [CCT63295.1]
  FFUJ_13006 [CCT66840.1]
  FFUJ_11983 [CCT75931.1]
GH13
  FFUJ_11362 [CCT75344.1]
  FFUJ_01429 [CCT62058.1]
  FFUJ_06884 [CCT68120.1]
  FFUJ_06962 [CCT68193.1]
  FFUJ_09063 [CCT70913.1]
  FFUJ_09237 [CCT73931.1]
  FFUJ_10679 [CCT74621.1]
  FFUJ_00201 [CCT63178.1]
GH13+GH133
  FFUJ_04800 [CCT64023.1]
GH15
  FFUJ_01296 [CCT62177.1]
GH15+CBM20
  FFUJ_12586 [CCT72695.1]
  FFUJ_13511 [CCT67309.1]
GH16
  FFUJ_00245 [CCT63135.1]
  FFUJ_00234 [CCT63145.1]
  FFUJ_02980 [CCT65987.1]
  FFUJ_03000 [CCT66007.1]
  FFUJ_03323 [CCT66306.1]
  FFUJ_13315 [CCT67128.1]
  FFUJ_14657 [CCT67677.1]
  FFUJ_14679 [CCT67692.1]
  FFUJ_07994 [CCT69058.1]
  FFUJ_05971 [CCT70036.1]
  FFUJ_08526 [CCT71404.1]
  FFUJ_12780 [CCT72886.1]
  FFUJ_12907 [CCT73009.1]
  FFUJ_09437 [CCT73745.1]
  FFUJ_10710 [CCT74650.1]
  FFUJ_11186 [CCT75102.1]
  FFUJ_11489 [CCT75467.1]
  FFUJ_12028 [CCT75974.1]
  FFUJ_11353 [CCT75335.1]
  FFUJ_04743 [CCT64076.1]
  FFUJ_04119 [CCT64640.1]
  FFUJ_05244 [CCT63608.1]
  FFUJ_04211 (fragment) [CCT64557.1]
GH17
  FFUJ_01447 [CCT62042.1]
  FFUJ_13687 [CCT67472.1]
  FFUJ_05569 [CCT69665.1]
  FFUJ_10295 [CCT74252.1]
  FFUJ_04528 [CCT64267.1]
  FFUJ_04213 [CCT64555.1]
GH18
  FFUJ_08250 [CCT71657.1]
  FFUJ_10978 [CCT74905.1]
  FFUJ_01301 [CCT62173.1]
  FFUJ_00649 [CCT62766.1]
  FFUJ_02425 [CCT65482.1]
  FFUJ_13162 [CCT66985.1]
  FFUJ_05909 [CCT69979.1]
  FFUJ_08481 [CCT71444.1]
  FFUJ_09588 [CCT73606.1]
  FFUJ_10531 [CCT74476.1]
  FFUJ_14547 (fragment) [CCT67606.1]
GH18+CBM18+GH18
  FFUJ_14326 [CCT69181.1]
GH20
  FFUJ_01479 [CCT62012.1]
  FFUJ_05368 [CCT69480.1]
  FFUJ_08236 [CCT71670.1]
  FFUJ_02081 (fragment) [CCT61443.1]
GH24
  FFUJ_11223 [CCT75183.1]
GH27
  FFUJ_13796 [CCT72200.1]
  FFUJ_06678 [CCT70688.1]
GH27+CBM35
  FFUJ_11205 [CCT75166.1]
GH28
  FFUJ_12850 [CCT72952.1]
  FFUJ_02361 [CCT65422.1]
  FFUJ_03562 [CCT66526.1]
  FFUJ_06773 [CCT68019.1]
  FFUJ_12807 [CCT72910.1]
  FFUJ_10841 [CCT74772.1]
  FFUJ_11004 [CCT74930.1]
  FFUJ_05317 [CCT63542.1]
GH29
  FFUJ_02141 [CCT65213.1]
  FFUJ_14851 [CCT67811.1]
GH30
  FFUJ_12899 [CCT73001.1]
  FFUJ_12945 [CCT73045.1]
GH31
  FFUJ_13167 [CCT66990.1]
  FFUJ_05374 [CCT69486.1]
  FFUJ_06119 [CCT70171.1]
  FFUJ_06320 [CCT70355.1]
  FFUJ_06693 [CCT70700.1]
  FFUJ_10405 [CCT74357.1]
  FFUJ_02282 [CCT65346.1]
  FFUJ_04183 [CCT64583.1]
GH32
  FFUJ_14694 [CCT67704.1]
  FFUJ_09315 [CCT73859.1]
  FFUJ_10858 [CCT74788.1]
  FFUJ_11340 [CCT75323.1]
  FFUJ_13805 [CCT72191.1]
GH32+CBM38
  FFUJ_09314 [CCT73860.1]
GH33
  FFUJ_14037 [CCT71969.1]
GH35
  FFUJ_09341 [CCT73835.1]
  FFUJ_10776 [CCT74713.1]
GH36
  FFUJ_14045 [CCT71961.1]
  FFUJ_02016 [CCT61505.1]
  FFUJ_00677 [CCT62739.1]
  FFUJ_00048 [CCT63318.1]
GH37
  FFUJ_07566 [CCT68753.1]
  FFUJ_08759 [CCT71191.1]
GH38
  FFUJ_03041 [CCT66046.1]
GH39
  FFUJ_05361 [CCT69473.1]
  FFUJ_05526 [CCT69625.1]
  FFUJ_08897 [CCT71063.1]
  FFUJ_11044 [CCT74970.1]
  FFUJ_13957 (fragment) [CCT72047.1]
GH43
  FFUJ_11772 [CCT75736.1]
  FFUJ_05620 [CCT69715.1]
  FFUJ_02646 [CCT65681.1]
  FFUJ_07745 [CCT68918.1]
  FFUJ_05363 [CCT69475.1]
  FFUJ_08896 [CCT71064.1]
  FFUJ_13766 [CCT72226.1]
  FFUJ_12722 [CCT72829.1]
  FFUJ_12900 [CCT73002.1]
  FFUJ_09342 [CCT73834.1]
  FFUJ_11037 [CCT74963.1]
  FFUJ_11939 [CCT75893.1]
  FFUJ_11940 [CCT75894.1]
  FFUJ_04679 [CCT64134.1]
GH43+CBM35
  FFUJ_12969 [CCT66803.1]
  FFUJ_12604 [CCT72711.1]
GH43+CBM6
  FFUJ_11148 [CCT75067.1]
GH43+CBM91
  FFUJ_03545 [CCT66509.1]
  FFUJ_07108 [CCT68331.1]
  FFUJ_06683 [CCT70692.1]
  FFUJ_08223 (fragment) [CCT71884.1]
  FFUJ_08073 [CCT71818.1]
  FFUJ_12364 [CCT72489.1]
  FFUJ_10580 [CCT74525.1]
  FFUJ_10836 [CCT74767.1]
  FFUJ_11149 [CCT75068.1]
GH45+CBM1
  FFUJ_07995 [CCT69059.1]
GH47
  FFUJ_01918 [CCT61595.1]
  FFUJ_01136 [CCT62324.1]
  FFUJ_00589 [CCT62821.1]
  FFUJ_13542 [CCT67337.1]
  FFUJ_07532 [CCT68723.1]
  FFUJ_12208 [CCT72349.1]
  FFUJ_09343 [CCT73833.1]
  FFUJ_09184 [CCT73980.1]
  FFUJ_00516 [CCT62886.1]
  FFUJ_03837 [CCT64901.1]
GH49
  FFUJ_02289 [CCT65353.1]
GH51
  FFUJ_02370 [CCT66758.1]
  FFUJ_03553 [CCT66517.1]
GH53
  FFUJ_08188 [CCT71713.1]
GH54+CBM42
  FFUJ_11367 [CCT75348.1]
  FFUJ_14115 [CCT76250.1]
GH55
  FFUJ_03381 [CCT66358.1]
  FFUJ_04297 [CCT64478.1]
GH55+CBM50+CBM50
  FFUJ_12891 [CCT72993.1]
GH62
  FFUJ_02278 [CCT65343.1]
GH63
  FFUJ_13448 [CCT67252.1]
GH64
  FFUJ_14370 [CCT69140.1]
  FFUJ_08527 [CCT71403.1]
GH65
  FFUJ_12835 [CCT73100.1]
GH67
  FFUJ_12943 [CCT73043.1]
  FFUJ_10596 [CCT74541.1]
GH71
  FFUJ_10545 [CCT74490.1]
GH71+CBM24+CBM24
  FFUJ_05362 [CCT69474.1]
GH72
  FFUJ_13229 [CCT67518.1]
  FFUJ_07372 [CCT68580.1]
GH72+CBM43
  FFUJ_13752 [CCT72239.1]
GH75
  FFUJ_09683 [CCT73515.1]
  FFUJ_06401 [CCT70428.1]
GH76
  FFUJ_02838 [CCT65858.1]
  FFUJ_07061 [CCT68287.1]
  FFUJ_05964 [CCT70030.1]
  FFUJ_10073 [CCT73245.1]
  FFUJ_10699 [CCT74640.1]
  FFUJ_11748 [CCT75713.1]
  FFUJ_04747 [CCT64072.1]
  FFUJ_04520 [CCT64273.1]
GH78
  FFUJ_01216 [CCT62249.1]
  FFUJ_09223 [CCT73942.1]
  FFUJ_11112 [CCT75036.1]
  FFUJ_11116 [CCT75039.1]
  FFUJ_11275 [CCT75250.1]
  FFUJ_11914 [CCT75869.1]
  FFUJ_06984 [CCT68213.1]
  FFUJ_14070 [CCT71937.1]
  FFUJ_12096 [CCT76033.1]
GH79
  FFUJ_06699 [CCT70706.1]
  FFUJ_11915 [CCT75870.1]
GH81
  FFUJ_00069 [CCT63298.1]
  FFUJ_06299 [CCT70774.1]
GH81+CBM92
  FFUJ_10407 [CCT74359.1]
GH88
  FFUJ_05765 [CCT69846.1]
  FFUJ_11193 [CCT75108.1]
  FFUJ_06682 [CCT70691.1]
GH93
  FFUJ_05367 [CCT69479.1]
  FFUJ_05418 [CCT69526.1]
  FFUJ_10559 [CCT74504.1]
  FFUJ_11782 [CCT75746.1]
GH95
  FFUJ_08092 (fragment) [CCT71801.1]
  FFUJ_03726 [CCT65003.1]
GH105
  FFUJ_00225 [CCT63153.1]
  FFUJ_05501 [CCT69602.1]
  FFUJ_14411 [CCT74193.1]
  FFUJ_11146 [CCT75065.1]
GH114
  FFUJ_01550 [CCT61950.1]
  FFUJ_07576 [CCT68763.1]
GH115
  FFUJ_10294 [CCT74251.1]
  FFUJ_11288 [CCT75269.1]
GH125
  FFUJ_06088 [CCT70141.1]
  FFUJ_06448 [CCT70783.1]
  FFUJ_09711 [CCT73488.1]
GH127
  FFUJ_05544 [CCT69642.1]
  FFUJ_01573 (fragment) [CCT61927.1]
GH128
  FFUJ_00816 [CCT62615.1]
  FFUJ_13992 [CCT72013.1]
  FFUJ_12906 [CCT73008.1]
  FFUJ_09698 [CCT73500.1]
GH132
  FFUJ_01548 [CCT61952.1]
  FFUJ_05036 [CCT63803.1]
GH134
  FFUJ_14310 [CCT69197.1]
GH141
  FFUJ_11216 [CCT75177.1]
GH142
  FFUJ_06613 [CCT70624.1]
GH146
  FFUJ_11572 [CCT75545.1]
GH154
  FFUJ_13437 [CCT67241.1]
  FFUJ_05763 [CCT69844.1]
  FFUJ_11192 [CCT75107.1]
GHnc
  FFUJ_00801 [CCT62630.1]
  FFUJ_00096 [CCT63273.1]
  FFUJ_07361 [CCT68571.1]
  FFUJ_05667 [CCT69757.1]
  FFUJ_00401 [CCT62992.1]
  FFUJ_09847 [CCT74042.1]
GT1
  FFUJ_00101 [CCT63268.1]
  FFUJ_05605 [CCT69700.1]
  FFUJ_08649 [CCT71291.1]
  FFUJ_08287 [CCT71621.1]
  FFUJ_12398 [CCT72521.1]
  FFUJ_09811 [CCT74071.1]
  FFUJ_10385 [CCT74337.1]
  FFUJ_01875 [CCT61649.1]
  FFUJ_01740 [CCT61772.1]
  FFUJ_00756 [CCT62669.1]
  FFUJ_07506 [CCT68698.1]
  FFUJ_06618 [CCT70630.1]
  FFUJ_11113 [CCT75037.1]
GT2
  FFUJ_07120 [CCT68343.1]
  FFUJ_11617 [CCT75589.1]
  FFUJ_12293 [CCT72423.1]
  FFUJ_12292 [CCT72422.1]
  FFUJ_07811 [CCT69253.1]
  FFUJ_01468 [CCT62022.1]
  FFUJ_00539 [CCT62864.1]
  FFUJ_00124 [CCT63250.1]
  FFUJ_03456 [CCT66427.1]
  FFUJ_03665 [CCT66623.1]
  FFUJ_12970 [CCT66804.1]
  FFUJ_14534 [CCT67598.1]
  FFUJ_07335 [CCT68547.1]
  FFUJ_06664 [CCT70674.1]
  FFUJ_08219 [CCT71684.1]
  FFUJ_14071 [CCT71936.1]
  FFUJ_12279 [CCT72411.1]
  FFUJ_12782 [CCT72888.1]
  FFUJ_09590 [CCT73604.1]
  FFUJ_14905 [CCT74085.1]
  FFUJ_11014 [CCT74940.1]
  FFUJ_04934 [CCT63895.1]
GT3
  FFUJ_03049 [CCT66054.1]
GT4
  FFUJ_01864 [CCT61660.1]
  FFUJ_00639 [CCT62775.1]
  FFUJ_08337 [CCT71576.1]
  FFUJ_09946 [CCT73367.1]
  FFUJ_09686 [CCT73512.1]
GT8
  FFUJ_02205 [CCT65272.1]
  FFUJ_02521 [CCT65566.1]
  FFUJ_07165 [CCT68386.1]
  FFUJ_08252 [CCT71655.1]
  FFUJ_08234 [CCT71672.1]
  FFUJ_12198 [CCT72342.1]
  FFUJ_10895 [CCT74825.1]
GT15
  FFUJ_02556 [CCT65600.1]
  FFUJ_07693 [CCT68870.1]
  FFUJ_08131 [CCT71764.1]
  FFUJ_04844 [CCT63981.1]
  FFUJ_04587 [CCT64215.1]
GT17
  FFUJ_08919 [CCT71044.1]
  FFUJ_08761 [CCT71189.1]
GT20
  FFUJ_13242 [CCT67061.1]
  FFUJ_13709 [CCT67493.1]
  FFUJ_05131 [CCT63714.1]
GT21
  FFUJ_13145 [CCT66969.1]
GT22
  FFUJ_02943 [CCT65953.1]
  FFUJ_08677 [CCT71266.1]
  FFUJ_01427 [CCT63406.1]
  FFUJ_04901 [CCT63927.1]
GT24
  FFUJ_13692 [CCT67477.1]
GT31
  FFUJ_05305 [CCT63554.1]
  FFUJ_05109 [CCT63735.1]
GT32
  FFUJ_07735 [CCT68908.1]
  FFUJ_05673 [CCT69762.1]
  FFUJ_10112 [CCT73207.1]
  FFUJ_11325 [CCT75307.1]
  FFUJ_11378 [CCT75359.1]
  FFUJ_04276 [CCT64497.1]
GT33
  FFUJ_04504 [CCT64289.1]
GT34
  FFUJ_02981 [CCT65988.1]
  FFUJ_09881 [CCT74016.1]
GT35
  FFUJ_04485 [CCT64306.1]
GT39
  FFUJ_01746 [CCT61767.1]
  FFUJ_01131 [CCT62328.1]
  FFUJ_05635 [CCT69728.1]
GT41
  FFUJ_12232 [CCT72371.1]
GT48
  FFUJ_13685 [CCT67470.1]
GT50
  FFUJ_04237 [CCT64532.1]
GT57
  FFUJ_07918 [CCT68987.1]
  FFUJ_08742 [CCT71207.1]
GT58
  FFUJ_04852 [CCT63973.1]
GT59
  FFUJ_04837 [CCT63987.1]
GT62
  FFUJ_03016 [CCT66023.1]
  FFUJ_07359 [CCT68569.1]
  FFUJ_09737 [CCT73465.1]
GT64
  FFUJ_00029 [CCT63336.1]
  FFUJ_09875 [CCT74021.1]
GT66
  FFUJ_00948 [CCT62497.1]
GT69
  FFUJ_01130 [CCT62329.1]
  FFUJ_05731 [CCT69815.1]
  FFUJ_09492 [CCT74083.1]
GT71
  FFUJ_11551 [CCT75526.1]
  FFUJ_11734 [CCT75699.1]
  FFUJ_03863 [CCT64876.1]
GT76
  FFUJ_04156 [CCT64606.1]
GT90
  FFUJ_01617 [CCT61886.1]
  FFUJ_07235 [CCT68452.1]
  FFUJ_00193 [CCT63185.1]
  FFUJ_03167 [CCT66778.1]
  FFUJ_06553 (fragment) [CCT70786.1]
  FFUJ_08211 [CCT71692.1]
GTnc
  FFUJ_00891 [CCT62550.1]
  FFUJ_03528 [CCT66493.1]
  FFUJ_05973 [CCT70037.1]
  FFUJ_08279 [CCT71629.1]
  FFUJ_14072 [CCT71935.1]
  FFUJ_12905 [CCT73007.1]
  FFUJ_07514 [CCT68705.1]
  FFUJ_10626 [CCT74570.1]
  FFUJ_12639 [CCT72747.1]
  FFUJ_13120 [CCT66945.1]
  FFUJ_05470 [CCT69574.1]
PL1
  FFUJ_09345 [CCT73831.1]
  FFUJ_01825 [CCT61695.1]
  FFUJ_00071 [CCT63296.1]
  FFUJ_03566 [CCT66530.1]
  FFUJ_12455 [CCT73126.1]
  FFUJ_09899 [CCT73999.1]
  FFUJ_10348 [CCT74301.1]
  FFUJ_04117 [CCT64642.1]
  FFUJ_04210 [CCT64558.1]
  FFUJ_03741 [CCT64989.1]
PL1+CBM1
  FFUJ_14876 [CCT67826.1]
PL3
  FFUJ_11703 [CCT75670.1]
  FFUJ_14350 [CCT69159.1]
  FFUJ_10698 [CCT74639.1]
  FFUJ_07446 (fragment) [CCT69361.1]
  FFUJ_07447 (fragment) [CCT68643.1]
  FFUJ_09346 [CCT73830.1]
  FFUJ_03798 [CCT64935.1]
PL4
  FFUJ_01167 [CCT62294.1]
  FFUJ_13313 [CCT67126.1]
PL9
  FFUJ_12595 [CCT72704.1]
  FFUJ_11652 [CCT75620.1]
PL26
  FFUJ_11779 [CCT75743.1]
PL42
  FFUJ_14848 [CCT67810.1]
  FFUJ_12453 [CCT72574.1]
CE1
  FFUJ_08182 [CCT71718.1]
  FFUJ_12865 [CCT72967.1]
  FFUJ_14386 [CCT69125.1]
CE2
  FFUJ_12404 [CCT72527.1]
CE4
  FFUJ_03668 [CCT66626.1]
  FFUJ_00970 [CCT62478.1]
  FFUJ_03667 [CCT66625.1]
  FFUJ_08799 [CCT71153.1]
  FFUJ_09189 [CCT73975.1]
  FFUJ_10233 [CCT74190.1]
CE5
  FFUJ_10428 [CCT74380.1]
  FFUJ_01779 [CCT61737.1]
  FFUJ_00453 [CCT62942.1]
  FFUJ_00452 [CCT62943.1]
  FFUJ_06741 [CCT67990.1]
  FFUJ_06783 [CCT68028.1]
  FFUJ_06855 [CCT68092.1]
  FFUJ_08003 [CCT69066.1]
  FFUJ_09519 [CCT73669.1]
  FFUJ_12876 [CCT72978.1]
  FFUJ_11791 (fragment) [CCT75754.1]
CE8
  FFUJ_02384 [CCT65443.1]
  FFUJ_11632 [CCT75603.1]
  FFUJ_10842 [CCT74773.1]
CE8+CE8+CE8+CE8
  FFUJ_09906 [CCT74155.1]
CE9
  FFUJ_06105 [CCT70158.1]
CE12
  FFUJ_10297 [CCT74253.1]
  FFUJ_14839 [CCT67804.1]
  FFUJ_03806 (fragment) [CCT64928.1]
CE16
  FFUJ_14765 [CCT67752.1]
  FFUJ_14323 [CCT69184.1]
  FFUJ_12930 [CCT73030.1]
  FFUJ_10584 [CCT74529.1]
CEnc
  FFUJ_14670 [CCT67685.1]
  FFUJ_08817 [CCT71135.1]
  FFUJ_05216 [CCT63634.1]
  FFUJ_03702 [CCT65127.1]
CEnc+GH43
  FFUJ_10081 [CCT73237.1]
AA1
  FFUJ_13401 [CCT67207.1]
  FFUJ_06494 [CCT70515.1]
  FFUJ_07054 [CCT68280.1]
  FFUJ_13883 [CCT72117.1]
  FFUJ_14770 [CCT67757.1]
  FFUJ_14675 [CCT67688.1]
  FFUJ_12689 [CCT72796.1]
  FFUJ_02281 [CCT66683.1]
  FFUJ_08425 [CCT71494.1]
  FFUJ_11391 [CCT75372.1]
  FFUJ_04193 [CCT64574.1]
  FFUJ_04510 [CCT64283.1]
AA3
  FFUJ_13176 [CCT66999.1]
  FFUJ_09992 [CCT73322.1]
  FFUJ_00317 [CCT63073.1]
  FFUJ_00261 [CCT63122.1]
  FFUJ_14732 [CCT67729.1]
  FFUJ_05358 [CCT69471.1]
  FFUJ_06112 [CCT70164.1]
  FFUJ_06689 [CCT70719.1]
  FFUJ_08099 [CCT71796.1]
  FFUJ_10421 [CCT74373.1]
  FFUJ_10449 [CCT74400.1]
  FFUJ_10603 [CCT74547.1]
  FFUJ_10725 [CCT74664.1]
  FFUJ_11527 [CCT75503.1]
  FFUJ_11715 [CCT76068.1]
  FFUJ_11954 [CCT75908.1]
  FFUJ_11976 [CCT75924.1]
  FFUJ_14102 [CCT76262.1]
  FFUJ_02215 [CCT65282.1]
  FFUJ_08788 [CCT71164.1]
  FFUJ_02388 [CCT65447.1]
  FFUJ_04616 [CCT64188.1]
AA4
  FFUJ_06729 [CCT67978.1]
AA5
  FFUJ_09145 [CCT70837.1]
AA6
  FFUJ_01607 [CCT61895.1]
  FFUJ_14104 [CCT76260.1]
AA7
  FFUJ_08149 [CCT71747.1]
  FFUJ_09938 [CCT73375.1]
AA8
  FFUJ_13938 [CCT72064.1]
AA8+AA3
  FFUJ_10731 [CCT74670.1]
AA8+AA3+CBM1
  FFUJ_14423 [CCT69443.1]
AA9
  FFUJ_12340 [CCT72465.1]
  FFUJ_13305 [CCT67119.1]
  FFUJ_07829 [CCT69268.1]
  FFUJ_12621 [CCT72729.1]
  FFUJ_12840 [CCT72942.1]
  FFUJ_09373 [CCT73805.1]
  FFUJ_10599 [CCT74544.1]
  FFUJ_10643 [CCT74587.1]
  FFUJ_04652 [CCT64153.1]
  FFUJ_03777 [CCT64954.1]
AA9+CBM1
  FFUJ_14514 [CCT67584.1]
  FFUJ_11399 [CCT75380.1]
AA9+CBM18
  FFUJ_04940 [CCT63889.1]
AA11
  FFUJ_11473 [CCT75452.1]
  FFUJ_00611 [CCT62801.1]
  FFUJ_08038 [CCT69101.1]
  FFUJ_13282 [CCT67099.1]
AA12
  FFUJ_04139 [CCT64621.1]
AA13
  FFUJ_13991 [CCT72014.1]
AA16
  FFUJ_03505 [CCT66471.1]
CBM1
  FFUJ_12924 [CCT73102.1]
  FFUJ_06910 [CCT68145.1]
CBM1+GH10
  FFUJ_14780 [CCT67762.1]
CBM1+GH5
  FFUJ_11390 [CCT75371.1]
CBM1+GH6
  FFUJ_10595 [CCT74540.1]
CBM13
  FFUJ_09220 [CCT73945.1]
CBM18+CBM18+CBM18
  FFUJ_02255 [CCT65321.1]
CBM18+CBM18+CBM18+GH18
  FFUJ_12892 [CCT72994.1]
CBM18+CBM18+GH18
  FFUJ_12107 [CCT76082.1]
  FFUJ_05118 [CCT65062.1]
CBM18+CE4+CBM18
  FFUJ_13002 [CCT66836.1]
CBM18+CE4+CBM18+CBM18
  FFUJ_03455 [CCT66426.1]
  FFUJ_09591 [CCT73603.1]
CBM18+GH16
  FFUJ_07686 [CCT68864.1]
CBM18+GH18
  FFUJ_02254 [CCT65320.1]
CBM21
  FFUJ_03521 [CCT66486.1]
  FFUJ_05282 [CCT65166.1]
CBM32+AA5
  FFUJ_00351 [CCT63039.1]
  FFUJ_10517 [CCT74463.1]
  FFUJ_10889 [CCT74819.1]
CBM48
  FFUJ_02512 [CCT65560.1]
  FFUJ_07574 [CCT68761.1]
CBM48+GH13
  FFUJ_09774 [CCT73432.1]
CBM50
  FFUJ_10480 [CCT74429.1]
  FFUJ_12108 [CCT76083.1]
  FFUJ_05117 [CCT63727.1]
CBM50+CBM50
  FFUJ_12109 [CCT76043.1]
  FFUJ_05167 [CCT63680.1]
  FFUJ_03899 [CCT64842.1]
  FFUJ_03894 [CCT64847.1]
CBM50+CBM50+CBM18+GH18
  FFUJ_02318 [CCT65379.1]
CBM50+CBM50+CBM50
  FFUJ_10287 [CCT74244.1]
CBM63
  FFUJ_03543 [CCT66507.1]
  FFUJ_08276 [CCT71632.1]
  FFUJ_09496 [CCT73689.1]
CBM91
  FFUJ_06505 [CCT70526.1]

Name of this entry: Fusarium fujikuroi IMI 58289.